Membrane Lipid Metabolism in Loktanella pyoseonensis DSM 21424
Subsystem of EMBL GEMs Loktanella pyoseonensis DSM 21424, a genome-scale metabolic model of Loktanella pyoseonensis DSM 21424. It holds 56 reactions and 31 genes.
The model file names no subsystems; reactions are grouped by the subsystem or pathway that their identifiers have in BiGG, VMH, KEGG or MetaCyc, so a group may be only a fragment of its pathway.

1. Acyl-CoA dehydrogenase (butanoyl-CoA) (ACOAD1f), EC 1.3.99.3
   Butanoyl-CoA + FAD <=> Crotonoyl-CoA + FADH2  (cytosol)
   Genes: WP_090113028.1 or WP_090114405.1 or WP_090114407.1 or WP_090114438.1

2. 3-hydroxyacyl-CoA dehydratase (3-hydroxybutanoyl-CoA) (ECOAH1), EC 4.2.1.55
   (S)-3-Hydroxybutanoyl-CoA <=> Crotonoyl-CoA + H2O  (cytosol)
   Genes: WP_090109221.1 or WP_090111984.1 or WP_090113725.1 or WP_090114410.1 or WP_090114440.1 or WP_090115051.1

3. Acyl-CoA dehydrogenase (hexanoyl-CoA) (ACOAD2f), EC 1.3.99.3
   FAD + Hexanoyl-CoA (n-C6:0CoA) <=> FADH2 + Trans-Hex-2-enoyl-CoA  (cytosol)
   Genes: WP_090113028.1 or WP_090114405.1 or WP_090114407.1 or WP_090114438.1

4. 3-hydroxyacyl-CoA dehydratase (3-hydroxyhexanoyl-CoA) (ECOAH2), EC 4.2.1.74
   (S)-3-Hydroxyhexanoyl-CoA <=> H2O + Trans-Hex-2-enoyl-CoA  (cytosol)
   Genes: WP_090109221.1 or WP_090111984.1 or WP_090113725.1 or WP_090114440.1 or WP_090115051.1

5. Acyl-CoA dehydrogenase (octanoyl-CoA) (ACOAD3f), EC 1.3.99.3
   FAD + Octanoyl-CoA (n-C8:0CoA) <=> FADH2 + Trans-Oct-2-enoyl-CoA  (cytosol)
   Genes: WP_090113028.1 or WP_090114405.1 or WP_090114407.1 or WP_090114438.1

6. 3-hydroxyacyl-CoA dehydratase (3-hydroxyoctanoyl-CoA) (ECOAH3), EC 4.2.1.74
   (S)-3-Hydroxyoctanoyl-CoA <=> H2O + Trans-Oct-2-enoyl-CoA  (cytosol)
   Genes: WP_090109221.1 or WP_090111984.1 or WP_090113725.1 or WP_090114440.1 or WP_090115051.1

7. Acyl-CoA dehydrogenase (dodecanoyl-CoA) (ACOAD5f), EC 1.3.99.3
   Dodecanoyl-CoA (n-C12:0CoA) + FAD => Trans-Dodec-2-enoyl-CoA + FADH2  (cytosol)
   Genes: WP_090113028.1 or WP_090114405.1 or WP_090114407.1 or WP_090114438.1

8. 3-hydroxyacyl-CoA dehydratase (3-hydroxydodecanoyl-CoA) (ECOAH5), EC 4.2.1.74
   (S)-3-Hydroxydodecanoyl-CoA <=> Trans-Dodec-2-enoyl-CoA + H2O  (cytosol)
   Genes: WP_090109221.1 or WP_090111984.1 or WP_090113725.1 or WP_090114440.1 or WP_090115051.1

9. Acyl-CoA dehydrogenase (tetradecanoyl-CoA) (ACOAD6f), EC 1.3.99.3
   FAD + Tetradecanoyl-CoA (n-C14:0CoA) <=> FADH2 + Trans-Tetradec-2-enoyl-CoA  (cytosol)
   Genes: WP_090113028.1 or WP_090114405.1 or WP_090114407.1 or WP_090114438.1

10. 3-cis-2-trans-enoyl-CoA isomerase (CTECOAI6), EC 5.3.3.8
   Tetradecenoyl-CoA (n-C14:1CoA) <=> Trans-Tetradec-2-enoyl-CoA  (cytosol)
   Genes: WP_090109221.1 or WP_090113725.1 or WP_090114440.1 or WP_090115051.1

11. 3-hydroxyacyl-CoA dehydratase (3-hydroxytetradecanoyl-CoA) (ECOAH6), EC 4.2.1.74
   (S)-3-Hydroxytetradecanoyl-CoA <=> H2O + Trans-Tetradec-2-enoyl-CoA  (cytosol)
   Genes: WP_090109221.1 or WP_090111984.1 or WP_090113725.1 or WP_090114440.1 or WP_090115051.1

12. Acyl-CoA dehydrogenase (octadecanoyl-CoA) (ACOAD8f)
   FAD + Stearoyl-CoA (n-C18:0CoA) <=> FADH2 + Trans-Octadec-2-enoyl-CoA  (cytosol)
   Genes: WP_090113028.1 or WP_090114405.1 or WP_090114407.1 or WP_090114438.1

13. 3-cis-2-trans-enoyl-CoA isomerase (CTECOAI8), EC 5.3.3.8
   Octadecenoyl-CoA (n-C18:1CoA) <=> Trans-Octadec-2-enoyl-CoA  (cytosol)
   Genes: WP_090109221.1 or WP_090113725.1 or WP_090114440.1 or WP_090115051.1

14. 3-hydroxyacyl-CoA dehydratase (3-hydroxyoctadecanoyl-CoA) (ECOAH8), EC 4.2.1.134
   (S)-3-Hydroxyoctadecanoyl-CoA <=> H2O + Trans-Octadec-2-enoyl-CoA  (cytosol)
   Genes: WP_090109221.1 or WP_090113725.1 or WP_090114440.1 or WP_090115051.1

15. 3-cis-2-trans-enoyl-CoA isomerase (CTECOAI7), EC 5.3.3.8
   Hexadecenoyl-CoA (n-C16:1CoA) <=> Trans-Hexadec-2-enoyl-CoA  (cytosol)
   Genes: WP_090109221.1 or WP_090113725.1 or WP_090114440.1 or WP_090115051.1

16. Acyl-CoA dehydrogenase (hexadecanoyl-CoA) (ACOAD7f), EC 1.3.99.3
   FAD + Palmitoyl-CoA (n-C16:0CoA) <=> FADH2 + Trans-Hexadec-2-enoyl-CoA  (cytosol)
   Genes: WP_090113028.1 or WP_090114405.1 or WP_090114407.1 or WP_090114438.1

17. 3-hydroxyacyl-CoA dehydratase (3-hydroxyhexadecanoyl-CoA) (ECOAH7), EC 4.2.1.74
   (S)-3-Hydroxyhexadecanoyl-CoA <=> H2O + Trans-Hexadec-2-enoyl-CoA  (cytosol)
   Genes: WP_090109221.1 or WP_090111984.1 or WP_090113725.1 or WP_090114440.1 or WP_090115051.1

18. Acetyl-CoA C-acetyltransferase (ACACT1r), EC 2.3.1.9
   2 Acetyl-CoA <=> Acetoacetyl-CoA + CoA  (cytosol)
   Genes: WP_090113022.1 or WP_090113461.1 or WP_090114195.1 or WP_090114409.1 or WP_090114742.1

19. 3-hydroxyacyl-CoA dehydrogenase (acetoacetyl-CoA) (HACD1), EC 1.1.1.35
   Acetoacetyl-CoA + H+ + NADH <=> (S)-3-Hydroxybutanoyl-CoA + NAD+  (cytosol)
   Genes: WP_090109221.1 or WP_090110906.1 or WP_090113802.1

20. 3-hydroxyacyl-CoA dehydrogenase (acetoacetyl-CoA) (HACD1i), EC 1.1.1.35
   (S)-3-Hydroxybutanoyl-CoA + NAD+ => Acetoacetyl-CoA + H+ + NADH  (cytosol)
   Genes: WP_090109221.1 or WP_090114410.1

21. Acetyl-CoA C-acyltransferase (butanoyl-CoA) (r) (ACACT2r), EC 2.3.1.9
   Acetyl-CoA + Butanoyl-CoA <=> 3-Oxohexanoyl-CoA + CoA  (cytosol)
   Genes: WP_090113022.1 or WP_090114742.1

22. 3-hydroxyacyl-CoA dehydrogenase (3-oxohexanoyl-CoA) (HACD2), EC 1.1.1.35
   3-Oxohexanoyl-CoA + H+ + NADH <=> (S)-3-Hydroxyhexanoyl-CoA + NAD+  (cytosol)
   Genes: WP_090109221.1 or WP_090110906.1 or WP_090113802.1

23. 3-hydroxyacyl-CoA dehydrogenase (3-oxohexanoyl-CoA) (HACD2i), EC 1.1.1.35
   (S)-3-Hydroxyhexanoyl-CoA + NAD+ => 3-Oxohexanoyl-CoA + H+ + NADH  (cytosol)
   Genes: WP_090109221.1

24. Acetyl-CoA C-acyltransferase (hexanoyl-CoA) (r) (ACACT3r), EC 2.3.1.9
   Acetyl-CoA + Hexanoyl-CoA (n-C6:0CoA) <=> 3-Oxooctanoyl-CoA + CoA  (cytosol)
   Genes: WP_090113022.1

25. 3-hydroxyacyl-CoA dehydrogenase (3-oxooctanoyl-CoA) (HACD3), EC 1.1.1.35
   3-Oxooctanoyl-CoA + H+ + NADH <=> (S)-3-Hydroxyoctanoyl-CoA + NAD+  (cytosol)
   Genes: WP_090109221.1 or WP_090110906.1 or WP_090113802.1

26. 3-hydroxyacyl-CoA dehydrogenase (3-oxooctanoyl-CoA) (HACD3i), EC 1.1.1.35
   (S)-3-Hydroxyoctanoyl-CoA + NAD+ => 3-Oxooctanoyl-CoA + H+ + NADH  (cytosol)
   Genes: WP_090109221.1

27. Acetyl-CoA C-acyltransferase (octanoyl-CoA) (r) (ACACT4r), EC 2.3.1.9
   Acetyl-CoA + Octanoyl-CoA (n-C8:0CoA) <=> 3-Oxodecanoyl-CoA + CoA  (cytosol)
   Genes: WP_090113022.1

28. 3-hydroxyacyl-CoA dehydrogenase (3-oxodecanoyl-CoA) (HACD4), EC 1.1.1.35
   3-Oxodecanoyl-CoA + H+ + NADH <=> (S)-3-Hydroxydecanoyl-CoA + NAD+  (cytosol)
   Genes: WP_090109221.1 or WP_090110906.1 or WP_090113802.1

29. 3-hydroxyacyl-CoA dehydratase (3-hydroxydecanoyl-CoA) (ECOAH4), EC 4.2.1.74
   (S)-3-Hydroxydecanoyl-CoA <=> Trans-Dec-2-enoyl-CoA + H2O  (cytosol)
   Genes: WP_090109221.1 or WP_090111984.1 or WP_090113725.1 or WP_090114440.1 or WP_090115051.1

30. Acyl-CoA dehydrogenase (decanoyl-CoA) (ACOAD4f), EC 1.3.99.3
   Decanoyl-CoA (n-C10:0CoA) + FAD <=> Trans-Dec-2-enoyl-CoA + FADH2  (cytosol)
   Genes: WP_090113028.1 or WP_090114405.1 or WP_090114407.1 or WP_090114438.1

31. 3-hydroxyacyl-CoA dehydrogenase (3-oxodecanoyl-CoA) (HACD4i), EC 1.1.1.35
   (S)-3-Hydroxydecanoyl-CoA + NAD+ => 3-Oxodecanoyl-CoA + H+ + NADH  (cytosol)
   Genes: WP_090109221.1

32. Acetyl-CoA C-acyltransferase (decanoyl-CoA) (r) (ACACT5r), EC 2.3.1.9
   3-Oxododecanoyl-CoA + CoA => Acetyl-CoA + Decanoyl-CoA (n-C10:0CoA)  (cytosol)
   Genes: WP_090113022.1

33. Acetyl-CoA C-acyltransferase (dodecanoyl-CoA) (r) (ACACT6r), EC 2.3.1.9
   Acetyl-CoA + Dodecanoyl-CoA (n-C12:0CoA) <=> 3-Oxotetradecanoyl-CoA + CoA  (cytosol)
   Genes: WP_090113022.1

34. 3-hydroxyacyl-CoA dehydrogenase (3-oxotetradecanoyl-CoA) (HACD6), EC 1.1.1.35
   3-Oxotetradecanoyl-CoA + H+ + NADH <=> (S)-3-Hydroxytetradecanoyl-CoA + NAD+  (cytosol)
   Genes: WP_090109221.1 or WP_090110906.1 or WP_090113802.1

35. 3-hydroxyacyl-CoA dehydrogenase (3-oxotetradecanoyl-CoA) (HACD6i), EC 1.1.1.35
   (S)-3-Hydroxytetradecanoyl-CoA + NAD+ => 3-Oxotetradecanoyl-CoA + H+ + NADH  (cytosol)
   Genes: WP_090109221.1

36. Acetyl-CoA C-acyltransferase (tetradecanoyl-CoA) (r) (ACACT7r), EC 2.3.1.9
   Acetyl-CoA + Tetradecanoyl-CoA (n-C14:0CoA) <=> 3-Oxohexadecanoyl-CoA + CoA  (cytosol)
   Genes: WP_090113022.1

37. 3-hydroxyacyl-CoA dehydrogenase (3-oxohexadecanoyl-CoA) (HACD7), EC 1.1.1.35
   3-Oxohexadecanoyl-CoA + H+ + NADH <=> (S)-3-Hydroxyhexadecanoyl-CoA + NAD+  (cytosol)
   Genes: WP_090109221.1 or WP_090110906.1 or WP_090113802.1

38. 3-hydroxyacyl-CoA dehydrogenase (3-oxohexadecanoyl-CoA) (HACD7i), EC 1.1.1.35
   (S)-3-Hydroxyhexadecanoyl-CoA + NAD+ => 3-Oxohexadecanoyl-CoA + H+ + NADH  (cytosol)
   Genes: WP_090109221.1

39. Acetyl-CoA acyltransferase (hexadecanoyl-CoA), (r) (ACACT8r)
   3-Oxooctadecanoyl-CoA + CoA <=> Acetyl-CoA + Palmitoyl-CoA (n-C16:0CoA)  (cytosol)
   Genes: WP_090113022.1

40. Acetyl-CoA carboxylase (ACCOAC), EC 6.4.1.2
   Acetyl-CoA + ATP + Bicarbonate => ADP + H+ + Malonyl-CoA + Phosphate  (cytosol)
   Genes: WP_090109193.1 and WP_090109194.1 and WP_090112218.1 and WP_090114710.1

41. Malonyl-CoA-ACP transacylase (MCOATA), EC 2.3.1.86
   Acyl carrier protein + Malonyl-CoA <=> CoA + Malonyl-[acyl-carrier protein]  (cytosol)
   Genes: WP_090110048.1 or (WP_017929475.1 and WP_090110048.1)

42. Fatty acid biosynthesis (n-C12:0) (C120SN)
   Acetoacetyl-ACP + 14 H+ + 4 Malonyl-[acyl-carrier protein] + 10 NADPH => 4 Acyl carrier protein + 4 CO2 + Dodecanoyl-ACP (n-C12:0ACP) + 5 H2O + 10 NADP+  (cytosol)
   Genes: (WP_090109532.1 and WP_090110039.1 and WP_090110046.1 and WP_090112889.1) or (WP_090109532.1 and WP_090110046.1 and WP_090112889.1 and WP_090112891.1) or (WP_090110039.1 and WP_090110046.1 and WP_090112889.1 and WP_090112893.1) or (WP_090110046.1 and WP_090112889.1 and WP_090112891.1 and WP_090112893.1)

43. Acetyl-CoA ACP transacylase (ACOATA), EC 2.3.1.86
   Acyl carrier protein + Acetyl-CoA <=> Acetyl-ACP + CoA  (cytosol)
   Genes: WP_090109927.1 or WP_090110039.1 or WP_090112891.1 or (WP_017929475.1 and WP_090109927.1)

44. Beta-ketoacyl-ACP synthase (KAS14), EC 2.3.1.86
   Acetyl-ACP + H+ + Malonyl-[acyl-carrier protein] => Acyl carrier protein + Acetoacetyl-ACP + CO2  (cytosol)
   Genes: WP_090109321.1 or WP_090109927.1 or WP_090110039.1 or WP_090112891.1

45. Fatty acid biosynthesis (n-C14:0) (C140SN)
   Acetoacetyl-ACP + 17 H+ + 5 Malonyl-[acyl-carrier protein] + 12 NADPH => 5 Acyl carrier protein + 5 CO2 + 6 H2O + Myristoyl-ACP (n-C14:0ACP) + 12 NADP+  (cytosol)
   Genes: (WP_090109532.1 and WP_090110039.1 and WP_090110046.1 and WP_090112889.1) or (WP_090109532.1 and WP_090110046.1 and WP_090112889.1 and WP_090112891.1) or (WP_090110039.1 and WP_090110046.1 and WP_090112889.1 and WP_090112893.1) or (WP_090110046.1 and WP_090112889.1 and WP_090112891.1 and WP_090112893.1)

46. Fatty acid biosynthesis (n-C14:1) (C141SN)
   Acetoacetyl-ACP + 16 H+ + 5 Malonyl-[acyl-carrier protein] + 11 NADPH => 5 Acyl carrier protein + 5 CO2 + 6 H2O + 11 NADP+ + Cis-tetradec-7-enoyl-[acyl-carrier protein] (n-C14:1)  (cytosol)
   Genes: WP_090109532.1 and WP_090110046.1 and WP_090112889.1 and WP_090112891.1 and WP_090112893.1

47. Fatty acid biosynthesis (n-C16:0) (C160SN)
   Acetoacetyl-ACP + 20 H+ + 6 Malonyl-[acyl-carrier protein] + 14 NADPH => 6 Acyl carrier protein + 6 CO2 + 7 H2O + 14 NADP+ + Palmitoyl-ACP (n-C16:0ACP)  (cytosol)
   Genes: (WP_090109532.1 and WP_090110039.1 and WP_090110046.1 and WP_090112889.1) or (WP_090109532.1 and WP_090110046.1 and WP_090112889.1 and WP_090112891.1) or (WP_090110039.1 and WP_090110046.1 and WP_090112889.1 and WP_090112893.1) or (WP_090110046.1 and WP_090112889.1 and WP_090112891.1 and WP_090112893.1)

48. Fatty acid biosynthesis (n-C16:1) (C161SN)
   Acetoacetyl-ACP + 19 H+ + 6 Malonyl-[acyl-carrier protein] + 13 NADPH => 6 Acyl carrier protein + 6 CO2 + 7 H2O + Cis-hexadec-9-enoyl-[acyl-carrier protein] (n-C16:1) + 13 NADP+  (cytosol)
   Genes: WP_090109532.1 and WP_090110046.1 and WP_090112889.1 and WP_090112891.1 and WP_090112893.1

49. Fatty acid biosynthesis (n-C18:1) (C181SN)
   Acetoacetyl-ACP + 22 H+ + 7 Malonyl-[acyl-carrier protein] + 15 NADPH => 7 Acyl carrier protein + 7 CO2 + 8 H2O + 15 NADP+ + Cis-octadec-11-enoyl-[acyl-carrier protein] (n-C18:1)  (cytosol)
   Genes: WP_090109532.1 and WP_090110039.1 and WP_090110046.1 and WP_090112889.1 and WP_090112891.1 and WP_090112893.1

50. 3-hydroxy-myristoyl-ACP synthesis (KAS16)
   Dodecanoyl-ACP (n-C12:0ACP) + 2 H+ + Malonyl-[acyl-carrier protein] + NADPH => (R)-3-Hydroxytetradecanoyl-[acyl-carrier protein] + Acyl carrier protein + CO2 + NADP+  (cytosol)
   Genes: (WP_090110039.1 and WP_090110046.1) or (WP_090110046.1 and WP_090112891.1)

51. Beta-ketoacyl-ACP synthase (2) (KAS15), EC 2.3.1.180
   Acetyl-CoA + H+ + Malonyl-[acyl-carrier protein] => Acetoacetyl-ACP + CO2 + CoA  (cytosol)
   Genes: WP_090109927.1 or WP_090110039.1

52. Malonyl-ACP decarboxylase (MACPD), EC 4.1.1.87
   H+ + Malonyl-[acyl-carrier protein] => Acetyl-ACP + CO2  (cytosol)
   Genes: WP_090109321.1 or WP_090109927.1 or WP_090110039.1 or WP_090112891.1

53. 3-hydroxyacyl-CoA dehydrogenase (3-oxododecanoyl-CoA) (HACD5), EC 1.1.1.35
   3-Oxododecanoyl-CoA + H+ + NADH <=> (S)-3-Hydroxydodecanoyl-CoA + NAD+  (cytosol)
   Genes: WP_090109221.1 or WP_090110906.1 or WP_090113802.1

54. 3-hydroxyacyl-CoA dehydrogenase (3-oxododecanoyl-CoA) (HACD5i), EC 1.1.1.35
   (S)-3-Hydroxydodecanoyl-CoA + NAD+ => 3-Oxododecanoyl-CoA + H+ + NADH  (cytosol)
   Genes: WP_090109221.1

55. 3-hydroxyacyl-CoA dehydrogenase (3-oxooctadecanoyl-CoA), peroxisomal (HACD8), EC 1.1.1.35
   3-Oxooctadecanoyl-CoA + H+ + NADH <=> (S)-3-Hydroxyoctadecanoyl-CoA + NAD+  (cytosol)
   Genes: WP_090109221.1 or WP_090110906.1 or WP_090113802.1

56. 3-hydroxyacyl-CoA dehydrogenase (3-oxooctadecanoyl-CoA) (HACD8i), EC 1.1.1.35
   (S)-3-Hydroxyoctadecanoyl-CoA + NAD+ => 3-Oxooctadecanoyl-CoA + H+ + NADH  (cytosol)
   Genes: WP_090109221.1

Genes: WP_090113022.1, WP_090113461.1, WP_090114195.1, WP_090114409.1, WP_090114742.1, WP_090109193.1, WP_090109194.1, WP_090112218.1, WP_090114710.1, WP_090113028.1, WP_090114405.1, WP_090114407.1, WP_090114438.1, WP_090109927.1, WP_090110039.1, WP_090112891.1, WP_017929475.1, WP_090109532.1, WP_090110046.1, WP_090112889.1, WP_090112893.1, WP_090109221.1, WP_090113725.1, WP_090114440.1, WP_090115051.1, WP_090111984.1, WP_090114410.1, WP_090110906.1, WP_090113802.1, WP_090109321.1, WP_090110048.1